Transport reactions in Haemonchus contortus (part 11 of 15)
Subsystem of Haecon_GEMv03_fromWorm (haecon-GEM), a genome-scale metabolic model of Haemonchus contortus. It holds 3365 reactions and 250 genes.

- arachidonate [lysosome] -> arachidonate [endoplasmic reticulum]. Transport Reaction, no gene assigned. PMID 11023036, 12739169, 12856180, 12883891, 1554704, 18021224, 4553030, 793184, 8725559, 8781017.
- palmitate [lysosome] -> palmitate [endoplasmic reticulum]. Transport Reaction, no gene assigned. PMID 11023036, 12739169, 12856180, 12883891, 1554704, 18021224, 4553030, 793184, 8725559, 8781017.
- linoleate [lysosome] -> linoleate [endoplasmic reticulum]. Vesicular Transport, no gene assigned. PMID 11023036, 12739169, 12856180, 12883891, 1554704, 18021224, 4553030, 793184, 8725559, 8781017.
- lanosterol [endoplasmic reticulum] -> lanosterol [peroxisome]. Postulated Transport Reaction, no gene assigned. PMID 11023036, 12739169, 12856180, 12883891, 1554704, 18021224, 4553030, 793184, 8725559, 8781017.
- choloyl-CoA [endoplasmic reticulum] <-> choloyl-CoA [cytosol]. Postulated Transport Reaction, no gene assigned. PMID 10884298, 6469982.
- 25(R)DHCA-CoA [endoplasmic reticulum] + ATP [endoplasmic reticulum] + H2O [endoplasmic reticulum] -> 25(R)DHCA-CoA [peroxisome] + ADP [endoplasmic reticulum] + H+ [endoplasmic reticulum] + Pi [endoplasmic reticulum]. Postulated Transport Reaction, no gene assigned. PMID 12543708, 17034878.
- 25(R)THCA-CoA [endoplasmic reticulum] + ATP [endoplasmic reticulum] + H2O [endoplasmic reticulum] -> 25(R)THCA-CoA [peroxisome] + ADP [endoplasmic reticulum] + H+ [endoplasmic reticulum] + Pi [endoplasmic reticulum]. Postulated Transport Reaction, no gene assigned. PMID 12543708, 17034878.
- ATP [peroxisome] + H2O [peroxisome] + taurocholate [peroxisome] -> ADP [peroxisome] + H+ [peroxisome] + Pi [peroxisome] + taurocholate [extracellular]. Vesicular Transport, no gene assigned. PMID 12663868, 14716480, 15209530, 15297262, 1599411, 17416343, 9068608.
- 3alpha,7alpha-dihydroxy-5beta-cholest-24-enoyl-CoA [mitochondria] <-> 3alpha,7alpha-dihydroxy-5beta-cholest-24-enoyl-CoA [cytosol]. Postulated Transport Reaction, no gene assigned. PMID 10884298, 6469982.
- ATP [peroxisome] + H2O [peroxisome] + taurochenodeoxycholate [peroxisome] -> ADP [peroxisome] + H+ [peroxisome] + Pi [peroxisome] + taurochenodeoxycholate [extracellular]. Vesicular Transport, no gene assigned. PMID 15297262, 17416343.
- gamma-linolenate [lysosome] -> gamma-linolenate [endoplasmic reticulum]. Vesicular Transport (EC 3.1.1.13), no gene assigned. PMID 11023036, 12739169, 12856180, 12883891, 1554704, 18021224, 4553030, 793184, 8725559, 8781017.
- oleate [lysosome] -> oleate [endoplasmic reticulum]. Vesicular Transport (EC 3.1.1.13), no gene assigned. PMID 11023036, 12739169, 12856180, 12883891, 1554704, 18021224, 4553030, 793184, 8725559, 8781017.
- palmitolate [lysosome] -> palmitolate [endoplasmic reticulum]. Vesicular Transport (EC 3.1.1.13), no gene assigned. PMID 11023036, 12739169, 12856180, 12883891, 1554704, 18021224, 4553030, 793184, 8725559, 8781017.
- linolenate [lysosome] -> linolenate [endoplasmic reticulum]. Vesicular Transport, no gene assigned. PMID 11023036, 12739169, 12856180, 12883891, 1554704, 18021224, 4553030, 793184, 8725559, 8781017.
- dihomo-gamma-linolenate [lysosome] -> dihomo-gamma-linolenate [endoplasmic reticulum]. Vesicular Transport, no gene assigned. PMID 11023036, 12739169, 12856180, 12883891, 1554704, 18021224, 4553030, 793184, 8725559, 8781017.
- formaldehyde [extracellular] <-> formaldehyde [cytosol]. Free Diffusion (EC 4.2.1.1), no gene assigned. PMID 10938543, 11493685, 12713833, 12747791, 14640555, 17259996, 17504134, 17826101, 7011879, 7672338.
- formaldehyde [cytosol] <-> formaldehyde [mitochondria]. MAR08532, no gene assigned.
- formaldehyde [cytosol] <-> formaldehyde [peroxisome]. MAR03867, no gene assigned.
- formaldehyde [cytosol] <-> formaldehyde [lysosome]. MAR08531, no gene assigned.
- Pi [cytosol] -> Pi [extracellular]. Facilitated Diffusion (EC 4.2.1.1), encoded by V3C99_001264 or V3C99_001270. PMID 10938543, 11493685, 12713833, 12747791, 14640555, 17259996, 17504134, 17826101, 7011879, 7672338.
- thioredoxin [cytosol] -> thioredoxin [mitochondria]. Active Transport (EC 3.4.19.9), no gene assigned. PMID 12930836, 16288981, 911815.
- palmitoleoyl-CoA [cytosol] <-> palmitoleoyl-CoA [mitochondria]. Postulated Transport Reaction (EC 2.3.1.86), no gene assigned.
- GSH [cytosol] -> GSH [extracellular]. Utilized Transport (EC 1.8.1.9), no gene assigned. PMID 15845416.
- ATP [cytosol] + H2O [cytosol] + Gm4-Pool [cytosol] -> ADP [cytosol] + H+ [cytosol] + Pi [cytosol] + Gm4-Pool [extracellular]. ATP-Binding Cassette (ABC) Tcdb:3.A.1.211.1 (EC 1.3.1.27), encoded by V3C99_003397. PMID 16858612.
- gamma-linolenoyl-CoA [cytosol] <-> gamma-linolenoyl-CoA [endoplasmic reticulum]. Utilized Transport, no gene assigned. PMID 10049700, 10574970, 11389679, 11557028, 11564694, 12824232, 12930836, 14574404, 16288981, 911815.
- dihomo-gamma-linolenoyl-CoA [cytosol] <-> dihomo-gamma-linolenoyl-CoA [endoplasmic reticulum]. Utilized Transport, no gene assigned. PMID 10049700, 10574970, 11389679, 11557028, 11564694, 12824232, 12930836, 14574404, 16288981, 911815.
- O-acetylcarnitine [peroxisome] <-> O-acetylcarnitine [cytosol]. Transport of Acetylcarnitine from Peroxisomes to Cytosol, encoded by V3C99_009636. PMID 10486279, 11257506.
- O-acetylcarnitine [cytosol] <-> O-acetylcarnitine [mitochondria]. O-Acetylcarnintine Transport into Mitochondria via Diffusion (EC 3.1.3.2), encoded by V3C99_009636. PMID 14598172, 977593.
- Na+ [cytosol] + O-acetylcarnitine [cytosol] <-> Na+ [extracellular] + O-acetylcarnitine [extracellular]. Transport of O-Acetylcarnitine, encoded by V3C99_005356.
- O-acetylcarnitine [extracellular] <-> O-acetylcarnitine [cytosol]. Transport of Acetyl Carnitine, no gene assigned.
- 4,8-dimethylnonanoylcarnitine [peroxisome] <-> 4,8-dimethylnonanoylcarnitine [cytosol]. Transport of Dimethylnonanoylcarnitine from Peroxisomes to Cytosol, encoded by V3C99_009636. PMID 11001805, 10486279, 11257506.
- (4Z,7Z,10Z,13Z,16Z)-docosapentaenoyl-CoA [cytosol] + ATP [cytosol] + H2O [cytosol] -> (4Z,7Z,10Z,13Z,16Z)-docosapentaenoyl-CoA [peroxisome] + ADP [cytosol] + H+ [cytosol] + Pi [cytosol]. Transport of Docosapentenoylcoa into Peroxisomes., encoded by V3C99_010006. PMID 18854420.
- ATP [cytosol] + H2O [cytosol] + 13-Docosenoyl Coenzyme A [cytosol] -> ADP [cytosol] + H+ [cytosol] + Pi [cytosol] + 13-Docosenoyl Coenzyme A [peroxisome]. Transport of 13-Docosenoylcoa into Peroxisomes, encoded by V3C99_010006. PMID 18854420.
- ATP [cytosol] + docosanoyl-CoA [cytosol] + H2O [cytosol] -> ADP [cytosol] + docosanoyl-CoA [peroxisome] + H+ [cytosol] + Pi [cytosol]. Transport of Behenoylcoa into Peroxisomes, encoded by V3C99_010006. PMID 18854420.
- (15Z)-tetracosenoyl-CoA [cytosol] + ATP [cytosol] + H2O [cytosol] -> (15Z)-tetracosenoyl-CoA [peroxisome] + ADP [cytosol] + H+ [cytosol] + Pi [cytosol]. Transport of Nervonylcoa into Peroxisomes, encoded by V3C99_010006. PMID 18854420.
- ATP [cytosol] + H2O [cytosol] + phytanoyl-CoA [cytosol] -> ADP [cytosol] + H+ [cytosol] + phytanoyl-CoA [peroxisome] + Pi [cytosol]. Transport of Phytanoylcoa from Cytosol to Peroxisomes., encoded by V3C99_011624. PMID 11356164.
- (6Z,9Z,12Z,15Z)-octadecatetraenoyl-CoA [cytosol] + ATP [cytosol] + H2O [cytosol] -> ADP [cytosol] + H+ [cytosol] + Pi [cytosol] + (6Z,9Z,12Z,15Z)-octadecatetraenoyl-CoA [peroxisome]. Transport of Stearidonylcoa into Peroxisomes., encoded by V3C99_010006. PMID 17039367.
- alpha-tocopherol [cytosol] + ATP [cytosol] + H2O [cytosol] -> ADP [cytosol] + alpha-tocopherol [extracellular] + H+ [cytosol] + Pi [cytosol]. Efflux of Alpha-Tocopherol into the Lyphatics in Chylomicrons, encoded by V3C99_003397. PMID 15213020, 17320165.
- D-3-amino-isobutanoate [cytosol] <-> D-3-amino-isobutanoate [mitochondria]. Transport of 3Aib_D into Mitochondria, no gene assigned. no transporter could be identified, so diffusion is assumed.
- SAH [mitochondria] <-> SAH [cytosol]. Diffusion of S-Adenosyl-L-Homocysteine, no gene assigned. PMID 8283303.
- ubiquinone [extracellular] <-> ubiquinone [cytosol]. Transport of Q10, no gene assigned.
- dATP [cytosol] -> dATP [mitochondria]. Transport of dATP into Mitochondria, no gene assigned. PMID 16816105, 17403938.
- DHAP [mitochondria] -> DHAP [cytosol]. Transport of Dihydroxyacetone Phosphate into Cytosol, no gene assigned.
- DHAP [cytosol] <-> DHAP [peroxisome]. MAR04393, no gene assigned. PMID 17045662.
- DHAP [extracellular] <-> DHAP [cytosol]. Transport of Dihydroxyacetone Phosphate, no gene assigned.
- H+ [cytosol] + K+ [extracellular] <-> H+ [extracellular] + K+ [cytosol]. K Transport, no gene assigned.
- NAD+ [cytosol] <-> NAD+ [mitochondria]. Transport of NAD into Mitochondria, no gene assigned.
- H2O + pantetheine -> pantothenate + cysteamine in the extracellular. (R)-Pantetheine Amidohydrolase, no gene assigned.
- O2 + cysteamine -> H+ + hypotaurine in the extracellular. Cysteamine:Oxygen Oxidoreductase, Extracellular, no gene assigned.
- Na+ [extracellular] + pantothenate [extracellular] -> Na+ [cytosol] + pantothenate [cytosol]. MAR04721, encoded by V3C99_009171. PMID 10334869, 12603856, 17024033, 9516450.
- pantothenate [extracellular] <-> pantothenate [cytosol]. Transport of (R)-Pantothenate, no gene assigned. PMID 21749321.
- ATP [cytosol] + H2O [cytosol] + 2 Na+ [extracellular] + pantothenate [extracellular] -> ADP [cytosol] + H+ [cytosol] + 2 Na+ [cytosol] + pantothenate [cytosol] + Pi [cytosol]. MAR08930, encoded by V3C99_009171.
- 2 Na+ [extracellular] + pantothenate [extracellular] -> 2 Na+ [cytosol] + pantothenate [cytosol]. MAR09607, encoded by V3C99_009171.
- ATP [cytosol] + H2O [cytosol] + Na+ [extracellular] + pantothenate [extracellular] -> ADP [cytosol] + H+ [cytosol] + Na+ [cytosol] + pantothenate [cytosol] + Pi [cytosol]. Pantothenate Sodium Symporter Ii, encoded by V3C99_009171. PMID 10329687, 10334869, 12646417, 15561972, 9516450.
- PPi [cytosol] <-> PPi [mitochondria]. Diphopshate Transporter, Mitochondrial, no gene assigned. added during gap-filling.
- ubiquinol [cytosol] <-> ubiquinol [extracellular]. Transport of Ubiquinol into Lymph, no gene assigned. PMID 17482886.
- S-Sulfo-L-Cysteine [cytosol] <-> S-Sulfo-L-Cysteine [extracellular]. Secretion of Sulfocysteine into Extracellular Space, no gene assigned. PMID 2621485.
- ubiquinol [mitochondria] <-> ubiquinol [cytosol]. Transport of Ubiquinol into Cytosol, no gene assigned.
- ubiquinone [cytosol] <-> ubiquinone [mitochondria]. Transport of Ubiquinone into Mitochondria, no gene assigned.
- 4-hydroxyphenylpyruvate [extracellular] <-> 4-hydroxyphenylpyruvate [cytosol]. Transport of 3- (4-Hydroxyphenyl)Pyruvate, no gene assigned.
- 4-hydroxyphenylpyruvate [cytosol] + H+ [cytosol] <-> 4-hydroxyphenylpyruvate [mitochondria] + H+ [mitochondria]. MAR06781, no gene assigned.
- 3-methyl-2-oxobutyrate [extracellular] <-> 3-methyl-2-oxobutyrate [cytosol]. Transport of 3-Methyl-2-Oxobutanoate, no gene assigned.
- 3-methyl-2-oxobutyrate [cytosol] <-> 3-methyl-2-oxobutyrate [mitochondria]. MAR03746, no gene assigned.
- 3-methyl-2-oxobutyrate [cytosol] + H+ [cytosol] -> 3-methyl-2-oxobutyrate [mitochondria] + H+ [mitochondria]. 3-Methyl-2-Oxobutanoate Mitochondrial Transport via Proton Symport, no gene assigned. PMID 8428987.
- 2-oxo-3-methylvalerate [extracellular] <-> 2-oxo-3-methylvalerate [cytosol]. Transport of 3-Methyl-2-Oxopentanoate, no gene assigned.
- 2-oxo-3-methylvalerate [cytosol] + H+ [cytosol] -> 2-oxo-3-methylvalerate [mitochondria] + H+ [mitochondria]. MAR08093, no gene assigned.
- 4-methyl-2-oxopentanoate [extracellular] <-> 4-methyl-2-oxopentanoate [cytosol]. Transport of 4-Methyl-2-Oxopentanoate, no gene assigned.
- 4-methyl-2-oxopentanoate [cytosol] + H+ [cytosol] -> 4-methyl-2-oxopentanoate [mitochondria] + H+ [mitochondria]. MAR08099, no gene assigned.
- 5-methylthioadenosine [extracellular] <-> 5-methylthioadenosine [cytosol]. Transport of 5-S-Methyl-5-Thioadenosine, no gene assigned.
- 2 Na+ [extracellular] + 5-oxoproline [extracellular] <-> 5-oxoproline [cytosol] + 2 Na+ [cytosol]. Transport of 5-Oxoprolinate, no gene assigned.
- SAH [extracellular] <-> SAH [cytosol]. Transport of S-Adenosyl-L-Homocysteine, no gene assigned.
- AICAR [extracellular] <-> AICAR [cytosol]. Transport of 5-Amino-1- (5-Phospho-D-Ribosyl)Imidazole-4-Carboxamide (EC 1.1.1.44), no gene assigned.
- anthranilate [extracellular] <-> anthranilate [cytosol]. Transport of Anthranilate, no gene assigned.
- N-carbamoyl-L-aspartate [extracellular] <-> N-carbamoyl-L-aspartate [cytosol]. Transport of N-Carbamoyl-L-Aspartate, no gene assigned.
- Na+ [extracellular] + glyceraldehyde [extracellular] <-> glyceraldehyde [cytosol] + Na+ [cytosol]. Transport of Glyceraldehyde, no gene assigned.
- 3-hydroxyanthranilate [extracellular] <-> 3-hydroxyanthranilate [cytosol]. Transport of 3-Hydroxyanthranilate, no gene assigned.
- 2-phospho-D-glycerate [extracellular] <-> 2-phospho-D-glycerate [cytosol]. Transport of 2-Phospho-D-Glycerate, no gene assigned.
- carnosine [extracellular] <-> carnosine [cytosol]. Transport of Carnosine, no gene assigned.
- phosphocholine [extracellular] <-> phosphocholine [cytosol]. Transport of Choline Phosphate, no gene assigned.
- phosphocholine [cytosol] <-> phosphocholine [lysosome]. MAR08244, no gene assigned.
- phosphocholine [cytosol] <-> phosphocholine [Golgi apparatus]. MAR08243, no gene assigned.
- phosphocholine [cytosol] <-> phosphocholine [nucleus]. Choline Phosphate Intracellular Transport, no gene assigned.
- L-cystathionine [extracellular] <-> L-cystathionine [cytosol]. Transport of Cystine, no gene assigned.
- L-cystathionine [cytosol] <-> L-cystathionine [mitochondria]. MAR03921, no gene assigned.
- dimethylglycine [extracellular] <-> dimethylglycine [cytosol]. Transport of Dimethylglycine, no gene assigned.
- dimethylglycine [cytosol] <-> dimethylglycine [mitochondria]. MAR08438, no gene assigned.
- fumarate [extracellular] <-> fumarate [cytosol]. Transport of Fumarate, no gene assigned.
- fumarate [cytosol] + Pi [mitochondria] -> fumarate [mitochondria] + Pi [cytosol]. MAR03971, encoded by V3C99_001395.
- sn-glycerol-3-PC [extracellular] <-> sn-glycerol-3-PC [cytosol]. Transport of Glycerophosphocholine, no gene assigned.
- glucuronate [extracellular] <-> glucuronate [cytosol]. Transport of D-Glucuronate, no gene assigned.
- glucuronate [cytosol] + H+ [cytosol] <-> glucuronate [lysosome] + H+ [lysosome]. MAR08887, encoded by V3C99_001320.
- glucuronate [cytosol] -> glucuronate [endoplasmic reticulum]. MAR08886, no gene assigned.
- xanthine [extracellular] <-> xanthine [cytosol]. Transport of Xanthine, no gene assigned.
- xanthine [cytosol] <-> xanthine [peroxisome]. MAR04647, no gene assigned.
- xanthosine-5-phosphate [extracellular] <-> xanthosine-5-phosphate [cytosol]. Transport of XMP, no gene assigned.
- xanthosine [extracellular] <-> xanthosine [cytosol]. Transport of Xanthosine, no gene assigned.
- 3-phospho-D-glycerate [extracellular] <-> 3-phospho-D-glycerate [cytosol]. Transport of 3-Phospho-D-Glycerate, no gene assigned.
- 3-phospho-D-glycerate [cytosol] <-> 3-phospho-D-glycerate [mitochondria]. MAR04367, no gene assigned. PMID 4358819.
- UDP-glucuronate [extracellular] <-> UDP-glucuronate [cytosol]. Transport of UDP-Glucuronate, no gene assigned.
- sn-glycerol-3-phosphate [extracellular] <-> sn-glycerol-3-phosphate [cytosol]. Transport of Glycerophosphoric Acid, no gene assigned.
- sn-glycerol-3-phosphate [cytosol] -> sn-glycerol-3-phosphate [mitochondria]. MAR08891, no gene assigned.
- sn-glycerol-3-phosphate [cytosol] <-> sn-glycerol-3-phosphate [peroxisome]. MAR05414, no gene assigned. PMID 17045662.
- Glycerol 2-Phosphate <-> sn-glycerol-3-phosphate in the cytosol. Formation of Glycerol-3-Phosphate (EC 3.1.1.4), no gene assigned. PMID 182119, 3829393.
- nicotinate ribonucleotide [extracellular] <-> nicotinate ribonucleotide [cytosol]. Transport of Nicotinate D-Ribonucleotide, no gene assigned.
- nicotinate ribonucleotide [cytosol] <-> nicotinate ribonucleotide [nucleus]. MAR04275, no gene assigned.
- orotidine-5-phosphate [extracellular] <-> orotidine-5-phosphate [cytosol]. Transport of Orotidylic Acid, no gene assigned.
- ATP [cytosol] + H2O [cytosol] + heme [cytosol] -> ADP [cytosol] + H+ [cytosol] + heme [extracellular] + Pi [cytosol]. Heme Transport by ABCg2, encoded by V3C99_002790 or V3C99_008223 or V3C99_008229 or V3C99_008672 or V3C99_008675.
- argininosuccinate [cytosol] -> argininosuccinate [extracellular]. Transport of L-Arginosuccinic Acid, no gene assigned.
- Na+ [cytosol] + O-propanoylcarnitine [cytosol] -> Na+ [extracellular] + O-propanoylcarnitine [extracellular]. Transport of O-Propanoylcarnitine, encoded by V3C99_005356.
- O-propanoylcarnitine [cytosol] <-> O-propanoylcarnitine [extracellular]. Transport of O-Propanoylcarnitine, Sodium Symport, no gene assigned.
- azelaic acid [cytosol] <-> azelaic acid [extracellular]. Transport of Azelaic Acid (C08261, Azelate), Extracellular, no gene assigned.
- 3-Methyl-Thio-Propionate [cytosol] -> 3-Methyl-Thio-Propionate [extracellular]. Secretion of 3-Methyl-Thio-Propionate (EC 3.1.1.3), no gene assigned. PMID 3899101, 3085650, 1770796, 3689352.
- (9E)-octadecenoylcarnitine [cytosol] + Na+ [cytosol] <-> Na+ [extracellular] + (9E)-octadecenoylcarnitine [extracellular]. Transport of Elaidic Carnitine, Sodium Symport (EC 3.1.1.4), no gene assigned.
- (9E)-octadecenoylcarnitine [cytosol] <-> (9E)-octadecenoylcarnitine [extracellular]. Transport of Elaidic Carnitine by Diffusion, no gene assigned.
- H+ [cytosol] + Phenyllactate [cytosol] <-> H+ [extracellular] + Phenyllactate [extracellular]. Transport of Phenyl Lactate (EC 3.1.1.4), no gene assigned.
- 21-hydroxypregnenolone [cytosol] + ATP [cytosol] + H2O [cytosol] -> ADP [cytosol] + H+ [cytosol] + Pi [cytosol] + 21-hydroxypregnenolone [extracellular]. Transport of 21-Hydroxypregnenolone, Active Transport (EC 3.1.1.4), no gene assigned.
- 21-hydroxypregnenolone [cytosol] <-> 21-hydroxypregnenolone [extracellular]. Transport of 21-Hydroxypregnenolone, Diffusion (EC 3.1.1.4), no gene assigned.
- 4-hydroxyphenyllactate [cytosol] + H+ [cytosol] <-> H+ [extracellular] + 4-hydroxyphenyllactate [extracellular]. Transport of 3- (4-Hydroxyphenyl)Lactate (EC 3.1.1.4), no gene assigned.
- 3-(3-Hydroxy-Phenyl)Propionate Hydroxy Derivative Glucuronide [cytosol] <-> 3-(3-Hydroxy-Phenyl)Propionate Hydroxy Derivative Glucuronide [extracellular]. Transport of 3- (3-Hydroxy-Phenyl)Propionate Hydroxy Derivative Glucuronide into Urine (EC 3.1.1.4), no gene assigned. PMID 11375750.
- hydracrylate [cytosol] <-> hydracrylate [extracellular]. Transpot of 3-Hydroxypropionate (EC 3.1.1.4), no gene assigned.
- 3-methoxytyramine [cytosol] <-> 3-methoxytyramine [extracellular]. Transport of 3-Methoxytyramine, Diffusion (EC 3.1.1.4), no gene assigned.
- 3-ureidoisobutyrate [cytosol] <-> 3-ureidoisobutyrate [extracellular]. Transport of 3-Ureidoisobutyrate, Diffusion (EC 3.1.1.4), no gene assigned.
- 4-acetamidobutanoate [extracellular] <-> 4-acetamidobutanoate [cytosol]. Diffusion of 4-Acetamidobutanoate (EC 3.1.1.4), no gene assigned.
- gamma-butyrobetaine [cytosol] + Na+ [cytosol] <-> Na+ [extracellular] + gamma-butyrobetaine [extracellular]. Transport of 4- (Trimethylammonio)Butanoate, Sodium Symport (EC 3.1.1.4), no gene assigned.
- gamma-butyrobetaine [cytosol] + H+ [cytosol] <-> H+ [extracellular] + gamma-butyrobetaine [extracellular]. Transport of 4- (Trimethylammonio)Butanoate, Proton Symport (EC 3.1.1.4), no gene assigned.
- 5,6-Dihydrouracil [cytosol] + Na+ [cytosol] <-> Na+ [extracellular] + 5,6-Dihydrouracil [extracellular]. Transport of 5, 6-Dihydrouracil, Sodium Symport (EC 3.1.1.4), no gene assigned.
- 5,6-Dihydrouracil [cytosol] <-> 5,6-Dihydrouracil [extracellular]. Transport of 5, 6-Dihydrouracil, Diffusion (EC 3.1.1.4), no gene assigned.
- 5(S)-HPETE [cytosol] + ATP [cytosol] + H2O [cytosol] -> ADP [cytosol] + H+ [cytosol] + Pi [cytosol] + 5(S)-HPETE [extracellular]. Transport of 5(S)-HPETE, Active Transport (EC 3.1.1.4), no gene assigned. PMID 9831619, 5555776, 23104810.
- 5(S)-HPETE [cytosol] <-> 5(S)-HPETE [extracellular]. Transport of 5(S)-HPETE, Diffusion (EC 3.1.1.4), no gene assigned.
- D-Arabitol [extracellular] <-> D-Arabitol [cytosol]. D-Arabitol Transport via Diffusion (EC 3.1.1.4), no gene assigned.
- H+ [extracellular] + D-Arabitol [extracellular] <-> H+ [cytosol] + D-Arabitol [cytosol]. D-Arabitol Transport in via Proton Symporter (EC 3.1.1.4), no gene assigned.
- N-acetyl-L-glutamate [cytosol] <-> N-acetyl-L-glutamate [extracellular]. Transport of N-Acetyl-L-Glutamate, Diffusion (EC 3.1.1.4), no gene assigned.
- Acetyl-Glycine [mitochondria] <-> Acetyl-Glycine [cytosol]. Intra-Cellular Transport of Acetyl-Glycine (EC 3.1.1.4), no gene assigned. PMID 24816252.
- Acetyl-Glycine [cytosol] <-> Acetyl-Glycine [extracellular]. Extracellular Transport of Acetyl-Glycine (EC 3.1.1.4), no gene assigned. PMID 24816252.
- Acetyl-L-Lysine [mitochondria] <-> Acetyl-L-Lysine [cytosol]. Intracellular Transport of Acetyl-Lysine (EC 3.1.1.4), no gene assigned.
- Acetyl-L-Lysine [cytosol] <-> Acetyl-L-Lysine [extracellular]. Transport of Acetyl-Lysine, Extracellular (EC 3.1.1.4), no gene assigned.
- N-acetylornithine [cytosol] <-> N-acetylornithine [extracellular]. Diffusion of N(2)-Acetyl-L-Ornithine (EC 3.1.1.4), no gene assigned.
- Acetyl-Threonine [mitochondria] <-> Acetyl-Threonine [cytosol]. Intra-Cellular Transport of Acetyl-Threonine (EC 3.1.1.4), no gene assigned. PMID 24816252.
- Acetyl-Threonine [cytosol] <-> Acetyl-Threonine [extracellular]. Extracellular Transport of Acetyl-Threonine (EC 3.1.1.4), no gene assigned. PMID 24816252.
- Adipic Acid [cytosol] <-> Adipic Acid [extracellular]. Transport of Adipic Acid, Diffusion (EC 3.1.1.4), no gene assigned. PMID 20086080, 16829065, 19801636, 10446294.
- 2-Hydroxyadipic Acid [cytosol] <-> 2-Hydroxyadipic Acid [extracellular]. Secretion of 2-Hydroxyadipic Acid (EC 3.1.1.4), no gene assigned.
- allantoin [cytosol] <-> allantoin [extracellular]. Transport of Allantoin (EC 3.1.1.4), no gene assigned.
- SAM [cytosol] <-> SAM [extracellular]. Transport of S-Adenosyl-L-Methionine, Paracellular Transport (EC 3.1.1.4), no gene assigned. PMID 15901349.
- 19-Hydroxyandrost-4-Ene-3,17-Dione [cytosol] <-> 19-Hydroxyandrost-4-Ene-3,17-Dione [extracellular]. Secretion of 19-Hydroxyandrost-4-Ene-3, 17-Dione (EC 3.1.2.2), no gene assigned.
- biliverdin [cytosol] + Na+ [cytosol] <-> Na+ [extracellular] + biliverdin [extracellular]. Transport of Biliverdin (EC 3.1.2.2), no gene assigned.
- (S)-2-aminobutanoate [cytosol] <-> (S)-2-aminobutanoate [extracellular]. (S)-2-Aminobutanoate (EC 3.1.2.2), no gene assigned.
- N-acetylmethionine [cytosol] <-> N-acetylmethionine [mitochondria]. Transport of N-Acetylmethionine, Intracellular (EC 3.5.1.17), no gene assigned. PMID 15337171, 21554324.
- lithocholate [endoplasmic reticulum] <-> lithocholate [cytosol]. Transport of Lithocholate, Intracellular, no gene assigned.
- ATP [cytosol] + H2O [cytosol] + lithocholate [cytosol] -> ADP [cytosol] + H+ [cytosol] + lithocholate [extracellular] + Pi [cytosol]. Transport of Lithocholate, Active Transport (EC 6.3.2.11), encoded by V3C99_010198 or V3C99_017265 or V3C99_019165. PMID 19498215.
- lithocholate [peroxisome] <-> lithocholate [cytosol]. Transport of Lithocholate, Intracellular, no gene assigned.
- 3alpha,12alpha-dihydroxy-5beta-cholanate [cytosol] + ATP [cytosol] + H2O [cytosol] -> ADP [cytosol] + H+ [cytosol] + Pi [cytosol] + 3alpha,12alpha-dihydroxy-5beta-cholanate [extracellular]. Transport of Deoxycholate, encoded by V3C99_010198 or V3C99_017265 or V3C99_019165.
- 13(S)-HPODE [cytosol] + ATP [cytosol] + H2O [cytosol] -> ADP [cytosol] + H+ [cytosol] + Pi [cytosol] + 13(S)-HPODE [extracellular]. Transport of 13(S)-HPODE, Active, no gene assigned. PMID 9831619, 5555776, 23104810.
- 13(S)-HPODE [cytosol] <-> 13(S)-HPODE [extracellular]. Transport of 13(S)-HPODE, Diffusion, no gene assigned.
- 5(S)-HETE [cytosol] + ATP [cytosol] + H2O [cytosol] -> ADP [cytosol] + H+ [cytosol] + Pi [cytosol] + 5(S)-HETE [extracellular]. Transport of 5(S)-HETE, Active Transport, no gene assigned. PMID 9831619, 5555776, 23104810.
- 5(S)-HETE [cytosol] <-> 5(S)-HETE [extracellular]. Transport of 5(S)-HETE, Diffusion, no gene assigned.
- ATP [cytosol] + H2O [cytosol] + taurodeoxycholate [cytosol] -> ADP [cytosol] + H+ [cytosol] + Pi [cytosol] + taurodeoxycholate [extracellular]. Transport of Taurodeoxycholate, encoded by V3C99_010198 or V3C99_017265 or V3C99_019165.
- prostaglandin A2 [mitochondria] <-> prostaglandin A2 [cytosol]. Transport of Prostaglandin A2, Intracellular, no gene assigned.
- prostaglandin A2 [endoplasmic reticulum] <-> prostaglandin A2 [cytosol]. Transport of Prostaglandin A2, Intracellular, no gene assigned.
- H+ [cytosol] + lipoxin A4 [cytosol] <-> H+ [extracellular] + lipoxin A4 [extracellular]. Transport of Lipoxin A4, Proton Symport, no gene assigned. PMID 7810593.
- H+ [cytosol] + lipoxin B4 [cytosol] <-> H+ [extracellular] + lipoxin B4 [extracellular]. Transport of Lipoxin B4, Proton Symport, no gene assigned. PMID 7810593.
- prostaglandin E3 [nucleus] <-> prostaglandin E3 [cytosol]. Transport of Prostaglandin E3, Intracellular, no gene assigned.
- anandamide [cytosol] <-> anandamide [extracellular]. Transport of Anandamide, Diffusion, no gene assigned. PMID 15979096, 15930521.
- 5,6-EET [cytosol] + ATP [cytosol] + H2O [cytosol] -> ADP [cytosol] + H+ [cytosol] + Pi [cytosol] + 5,6-EET [extracellular]. Transport of 5, 6-EET, Active Transport, no gene assigned. PMID 9831619, 5555776, 23104810.
- 5,6-EET [cytosol] <-> 5,6-EET [extracellular]. Transport of 5, 6-EET, Diffusion, no gene assigned.
- 8,9-EET [cytosol] <-> 8,9-EET [extracellular]. Transport of 8, 9-EET, Diffusion, no gene assigned.
- 8,9-EET [cytosol] + ATP [cytosol] + H2O [cytosol] -> ADP [cytosol] + H+ [cytosol] + Pi [cytosol] + 8,9-EET [extracellular]. Transport of 8, 9-EET, Active Transport, no gene assigned. PMID 9831619, 5555776, 23104810.
- 9(10)-EpOME [cytosol] + ATP [cytosol] + H2O [cytosol] -> ADP [cytosol] + H+ [cytosol] + Pi [cytosol] + 9(10)-EpOME [extracellular]. Transport of 9 (10)-Epome, Active Transport, no gene assigned. PMID 9831619, 5555776, 23104810.
- 9(10)-EpOME [cytosol] <-> 9(10)-EpOME [extracellular]. Transport of 9 (10)-Epome, Diffusion, no gene assigned.
- 12(13)-EpOME [cytosol] + ATP [cytosol] + H2O [cytosol] -> ADP [cytosol] + H+ [cytosol] + Pi [cytosol] + 12(13)-EpOME [extracellular]. Transport of 12 (13)-Epome, FATP, no gene assigned. PMID 9831619, 5555776, 23104810.
- 12(13)-EpOME [cytosol] <-> 12(13)-EpOME [extracellular]. Transport of 12 (13)-Epome, Diffusion, no gene assigned.
- 6-oxo-prostaglandin F1alpha [endoplasmic reticulum] <-> 6-oxo-prostaglandin F1alpha [cytosol]. Transport of 6-Oxo-Prostaglandin F1Alpha, Intracellular, no gene assigned.
- ATP [cytosol] + H2O [cytosol] + 5beta-cholestane-3alpha,7alpha,12alpha,24s,25-pentol [cytosol] -> ADP [cytosol] + H+ [cytosol] + Pi [cytosol] + 5beta-cholestane-3alpha,7alpha,12alpha,24s,25-pentol [extracellular]. Transport of 5Beta-Cholestane-3Alpha, 7Alpha, 12Alpha, 24S, 25-Pentol, Active Transport, encoded by V3C99_010198 or V3C99_017265 or V3C99_019165.
- ATP [cytosol] + H2O [cytosol] + 8-Dehydrocholesterol [cytosol] -> ADP [cytosol] + H+ [cytosol] + Pi [cytosol] + 8-Dehydrocholesterol [extracellular]. Active Transport of 8-Dehydrocholesterol, no gene assigned.
- 8-Dehydrocholesterol [cytosol] <-> 8-Dehydrocholesterol [extracellular]. Transport of 8-Dehydrocholesterol, Diffusion, no gene assigned.
- N-acetyl-L-alanine [cytosol] <-> N-acetyl-L-alanine [extracellular]. Transport of Acetyl-Alanine, no gene assigned.
- N-acetyl-L-asparagine [cytosol] <-> N-acetyl-L-asparagine [extracellular]. Transport of N-Acetyl-L-Asparagine, no gene assigned.
- beta-hydroxy-beta-methylbutyrate [cytosol] <-> beta-hydroxy-beta-methylbutyrate [extracellular]. Transport for Beta-Hydroxy-Beta-Methylbutyrate, no gene assigned.
- 6-trans-LTB4 [cytosol] + ATP [cytosol] + H2O [cytosol] -> ADP [cytosol] + H+ [cytosol] + Pi [cytosol] + 6-trans-LTB4 [extracellular]. Transport of 6-Trans-Leukotriene B4, Active Transport, no gene assigned. PMID 7966417.
- ATP [cytosol] + H2O [cytosol] + Cis,Cis-11,14-Eicosadienoic Acid [cytosol] -> ADP [cytosol] + H+ [cytosol] + Pi [cytosol] + Cis,Cis-11,14-Eicosadienoic Acid [extracellular]. Transport of Cis, Cis-11, 14-Eicosadienoyl Coenzyme A, Active Transport, no gene assigned. PMID 24653705, 9831619, 5555776, 23104810.
- Cis,Cis-11,14-Eicosadienoic Acid [cytosol] <-> Cis,Cis-11,14-Eicosadienoic Acid [extracellular]. Transport of Cis, Cis-11, 14-Eicosadienoyl Coenzyme A, Diffusion, no gene assigned.
- androsterone sulfate [cytosol] <-> androsterone sulfate [extracellular]. Transport of Androsterone Sulfate, no gene assigned. PMID 20649839, 16317684.
- 5,12,20-TriHETE [cytosol] + ATP [cytosol] + H2O [cytosol] -> ADP [cytosol] + H+ [cytosol] + Pi [cytosol] + 5,12,20-TriHETE [extracellular]. Transport of 5, 12, 20-Trihete, Active Transport, no gene assigned. PMID 7966417.
- ATP [cytosol] + H2O [cytosol] + leukotriene B5 [cytosol] -> ADP [cytosol] + H+ [cytosol] + Pi [cytosol] + leukotriene B5 [extracellular]. Transport of Leukotriene B5, Active Transport, no gene assigned. PMID 7966417.
- cortisone [endoplasmic reticulum] <-> cortisone [cytosol]. Intracellular Transport of Cortisone, no gene assigned. PMID 20649839, 16317684.
- cortisone [cytosol] <-> cortisone [extracellular]. Extracellular Transport of Cortisone, no gene assigned. PMID 20649839, 16317684.
- ATP [cytosol] + H2O [cytosol] + Dodecanedioic Acid [cytosol] -> ADP [cytosol] + H+ [cytosol] + Pi [cytosol] + Dodecanedioic Acid [extracellular]. Transport of Dodecanedioic Acid by FATP, no gene assigned. PMID 24653705, 9831619, 5555776, 23104810.
- Dodecanedioic Acid [cytosol] <-> Dodecanedioic Acid [extracellular]. Transport of Dodecanedioic Acid by Diffusion, no gene assigned.
- N-formimino-L-glutamate [cytosol] <-> N-formimino-L-glutamate [extracellular]. Transport of N-Formimidoyl-L-Glutamate, no gene assigned.
- galactitol [cytosol] <-> galactitol [extracellular]. Transport of Galactitol, no gene assigned.
- 2 H+ [cytosol] + Glycerol 2-Phosphate [cytosol] <-> 2 H+ [extracellular] + Glycerol 2-Phosphate [extracellular]. Transport of Glycerol-2-Phosphate, no gene assigned.
- ATP [cytosol] + H2O [cytosol] + Hexadecanediocacid [cytosol] -> ADP [cytosol] + H+ [cytosol] + Pi [cytosol] + Hexadecanediocacid [extracellular]. Transport of Hexadecanediocacid by FATP, no gene assigned. PMID 24653705, 9831619, 5555776, 23104810.
- Hexadecanediocacid [cytosol] <-> Hexadecanediocacid [extracellular]. Transport of Hexadecanediocacid by Diffusion, no gene assigned. PMID 10331655, 11478366.
- homogentisate [cytosol] <-> homogentisate [extracellular]. Transport of Homogentisate, no gene assigned.
- Homocitrulline [cytosol] <-> Homocitrulline [extracellular]. Transport of Homocitrulline, no gene assigned.
- H+ [extracellular] + 3-(3-Hydroxy-Phenyl)Propionate [extracellular] <-> H+ [cytosol] + 3-(3-Hydroxy-Phenyl)Propionate [cytosol]. 3- (3-Hydroxyphenyl)Propionate Transport via Proton Symport, Reversible into Caco 2 Cells, no gene assigned. PMID 15479001, 12663291, 12739169.
- 3-Hydroxyphenylpropionic Acid (3-Hppa) [extracellular] <-> 3-(3-Hydroxy-Phenyl)Propionate [cytosol]. 3-Hydroxyphenylpropionic Acid Uptake, no gene assigned. PMID 12904817, 12663291.
- hexanoyl-CoA [peroxisome] <-> hexanoyl-CoA [cytosol]. Transport of Hexanoate, Peroxisome, no gene assigned.
- hexanoyl-CoA [cytosol] <-> hexanoyl-CoA [mitochondria]. MAR00169, encoded by V3C99_005162.
- hexanoyl-CoA [cytosol] <-> hexanoyl-CoA [extracellular]. Transport of Hexanoate, Cytosol, no gene assigned.
- 20-COOH-LTB4 [cytosol] + ATP [cytosol] + H2O [cytosol] -> ADP [cytosol] + H+ [cytosol] + Pi [cytosol] + 20-COOH-LTB4 [extracellular]. Transport of W-Carboxy Leukotriene B4, Active Transport, no gene assigned. PMID 7966417.
- 20-OH-LTB4 [endoplasmic reticulum] + ATP [endoplasmic reticulum] + H2O [endoplasmic reticulum] -> 20-OH-LTB4 [cytosol] + ADP [endoplasmic reticulum] + H+ [endoplasmic reticulum] + Pi [endoplasmic reticulum]. Transport of W-Hydroxyl Leukotriene B4, Intracellular Transport, no gene assigned. PMID 7966417.
- 20-OH-LTB4 [cytosol] + ATP [cytosol] + H2O [cytosol] -> ADP [cytosol] + H+ [cytosol] + Pi [cytosol] + 20-OH-LTB4 [extracellular]. Transport of W-Hydroxyl Leukotriene B4, Active Transport, no gene assigned. PMID 7966417.
- Na+ [cytosol] + L-pipecolate [cytosol] <-> Na+ [extracellular] + L-pipecolate [extracellular]. Transport of L-Pipecolic Acid by Sodium Symport, Extracellular, no gene assigned. PMID 7464982.
- Na+ [cytosol] + L-pipecolate [cytosol] <-> L-pipecolate [peroxisome] + Na+ [peroxisome]. Transport of L-Pipecolic Acid by Sodium Symport, Intracellular, no gene assigned. PMID 7464982.
- ATP [cytosol] + H2O [cytosol] + lathosterol [cytosol] -> ADP [cytosol] + H+ [cytosol] + Pi [cytosol] + lathosterol [extracellular]. Transport of Lathosterol, Energy Dependant, no gene assigned.
- lathosterol [cytosol] <-> lathosterol [extracellular]. Transport of Lathosterol, Diffusion, no gene assigned.
- (R)-mevalonate [cytosol] <-> (R)-mevalonate [extracellular]. Transport of (R)-Mevalonate, no gene assigned. PMID 3643925.
- H+ [extracellular] + inositol-1-phosphate [extracellular] <-> H+ [cytosol] + inositol-1-phosphate [cytosol]. Transport of Myo-Inositol 1-Phosphate, Proton Symport, no gene assigned. PMID 8145081.
- inositol-1-phosphate [cytosol] <-> inositol-1-phosphate [nucleus]. MAR08842, no gene assigned.
- N-(omega)-hydroxyarginine [cytosol] <-> N-(omega)-hydroxyarginine [extracellular]. Transport of N- (Omega)-Hydroxyarginine, Diffusion, no gene assigned.
- phenylacetate [cytosol] <-> phenylacetate [extracellular]. Transport of Phenylacetate by Diffusion, no gene assigned.
- L-hydroxylysine [cytosol] <-> L-hydroxylysine [extracellular]. Transport of Erythro-5-Hydroxy-L-Lysinium, Diffusion, no gene assigned.
- 3-phosphoserine [cytosol] <-> 3-phosphoserine [extracellular]. Transport of O-Phospho-L-Serine, Diffusion, no gene assigned.
- saccharopine [cytosol] <-> saccharopine [mitochondria]. Transport of L-Saccharopinate, Intracellular, no gene assigned.
- saccharopine [cytosol] <-> saccharopine [extracellular]. Transport of L-Saccharopinate, Extracellular, no gene assigned.
- Sebacicacid [cytosol] <-> Sebacicacid [extracellular]. Transport of Sebacic Acid by Diffusion, no gene assigned. PMID 20086080, 16829065, 19801636, 10446294.
- Suberic Acid [cytosol] <-> Suberic Acid [extracellular]. Transport of Suberic Acid by Diffusion, no gene assigned. PMID 20086080, 16829065, 19801636, 10446294.
- ATP [cytosol] + H2O [cytosol] + Cia-5,8, Tetradecadienoic Acid [cytosol] -> ADP [cytosol] + H+ [cytosol] + Pi [cytosol] + Cia-5,8, Tetradecadienoic Acid [extracellular]. Transport of Cis-5, 8-Tetradecadienoic Acid, Active Transport, no gene assigned. PMID 24653705, 9831619, 5555776, 23104810.
- Cia-5,8, Tetradecadienoic Acid [cytosol] <-> Cia-5,8, Tetradecadienoic Acid [extracellular]. Transport of Cis-5, 8-Tetradecadienoic Acid, Diffusion, no gene assigned.
- ATP [cytosol] + H2O [cytosol] + threonate [cytosol] -> ADP [cytosol] + H+ [cytosol] + Pi [cytosol] + threonate [extracellular]. Transport of L-Threonate by Active Transport, no gene assigned. PMID 10420182.
- ATP [cytosol] + H2O [cytosol] + thromboxane B2 [cytosol] -> ADP [cytosol] + H+ [cytosol] + Pi [cytosol] + thromboxane B2 [extracellular]. Transport of Thromboxane B2, no gene assigned. PMID 15070098.
- urocanate [cytosol] <-> urocanate [extracellular]. Transport of Urocanate, no gene assigned.
- 10-HETE [endoplasmic reticulum] + ATP [endoplasmic reticulum] + H2O [endoplasmic reticulum] -> 10-HETE [cytosol] + ADP [endoplasmic reticulum] + H+ [endoplasmic reticulum] + Pi [endoplasmic reticulum]. Transport of W-Hydroxyl Arachidonic Acid, Intracellular, no gene assigned. PMID 24653705, 9831619, 5555776, 23104810.
- 10-HETE [extracellular] <-> 10-HETE [cytosol]. Organic Anion Transporter 5 Utilized Transport, encoded by V3C99_016859. PMID 11023036, 12739169, 12856180, 12883891, 1554704, 18021224, 4553030, 793184, 8725559, 8781017.